Tetrahydrofolate biosynthesis in Thermomonospora umbrina

Class: Cofactor biosynthesis. Proteins placed by automatic annotation (unreviewed entries).

Sub-pathway: 2-amino-4-hydroxy-6-hydroxymethyl-7,8-dihydropteridine diphosphate from 7,8-dihydroneopterin triphosphate
Step 3 of 4: dihydroneopterin aldolase (EC 4.1.2.25). Genes: DFJ69_3418 (A0A3D9SPV5)
  7,8-dihydroneopterin = 6-hydroxymethyl-7,8-dihydropterin + glycolaldehyde [RHEA:10540]
Step 4 of 4: 2-amino-4-hydroxy-6-hydroxymethyldihydropteridine diphosphokinase (EC 2.7.6.3). Genes: DFJ69_3419 (A0A3D9SPS3)
  6-hydroxymethyl-7,8-dihydropterin + ATP = (7,8-dihydropterin-6-yl)methyl diphosphate + AMP + H(+) [RHEA:11412]

Sub-pathway: 7,8-dihydrofolate from 2-amino-4-hydroxy-6-hydroxymethyl-7,8-dihydropteridine diphosphate and 4-aminobenzoate
Step 1 of 2: dihydropteroate synthase (EC 2.5.1.15). Genes: DFJ69_3416 (A0A3D9SPP6)
  (7,8-dihydropterin-6-yl)methyl diphosphate + 4-aminobenzoate = 7,8-dihydropteroate + diphosphate [RHEA:19949]

Not placed at a step:
Other members. Genes: DFJ69_1667 (A0A3D9SJX1)
